RRM2B: predicted functional interactions
Reactome functional interaction network. Organism: Homo sapiens.

- RRM2B has a predicted functional interaction (classifier score) with ATM (0.94), HSPA2 (0.89), MRE11 (0.89), NBN (0.92), RAD50 (0.90), RRM2 (0.93), SIRT6 (0.89).